Organism: Marivivens niveibacter. Proteins placed by automatic annotation (unreviewed entries).

Sub-pathway: thiamine phosphate from 4-amino-2-methyl-5-diphosphomethylpyrimidine and 4-methyl-5-(2-phosphoethyl)-thiazole
Step 1 of 1: thiamine phosphate synthase (EC 2.5.1.3). Genes: BVC71_13870 (A0A251WUX7)
  2-[(2R,5Z)-2-carboxy-4-methylthiazol-5(2H)-ylidene]ethyl phosphate + 4-amino-2-methyl-5-(diphosphooxymethyl)pyrimidine + 2 H(+) = thiamine phosphate + CO2 + diphosphate [RHEA:47844]
  2-(2-carboxy-4-methylthiazol-5-yl)ethyl phosphate + 4-amino-2-methyl-5-(diphosphooxymethyl)pyrimidine + 2 H(+) = thiamine phosphate + CO2 + diphosphate [RHEA:47848]
  4-methyl-5-(2-phosphooxyethyl)-thiazole + 4-amino-2-methyl-5-(diphosphooxymethyl)pyrimidine + H(+) = thiamine phosphate + diphosphate [RHEA:22328]

Not placed at a step:
Member: phosphomethylpyrimidine synthase (EC 4.1.99.17). Genes: thiC (BVC71_13850, A0A251WWA7)
  5-amino-1-(5-phospho-beta-D-ribosyl)imidazole + S-adenosyl-L-methionine = 4-amino-2-methyl-5-(phosphooxymethyl)pyrimidine + CO + 5'-deoxyadenosine + formate + L-methionine + 3 H(+) [RHEA:24840]
Member: thiazole synthase (EC 2.8.1.10). Genes: thiG (BVC71_13865, A0A251WV86)
  [ThiS sulfur-carrier protein]-C-terminal-Gly-aminoethanethioate + 2-iminoacetate + 1-deoxy-D-xylulose 5-phosphate = [ThiS sulfur-carrier protein]-C-terminal Gly-Gly + 2-[(2R,5Z)-2-carboxy-4-methylthiazol-5(2H)-ylidene]ethyl phosphate + 2 H2O + H(+) [RHEA:26297]
Other members. Genes: BVC71_13880 (A0A251WUU6)

Pathway: thiamine diphosphate biosynthesis (cofactor biosynthesis) in Marivivens niveibacter.
